Methane metabolism - Borreliella garinii CIP 103362
KEGG pathway bgc00680
Organism: Borreliella garinii CIP 103362 (Prokaryotes > Bacteria > Spirochaetota > Borreliella)
Genes are placed on KEGG's reference pathway by orthology. The organism may not use every step.
Class: Metabolism > Energy metabolism

## Formaldehyde assimilation, ribulose monophosphate pathway (module M00345, partly present)
(1) D-Ribulose 5-phosphate + Formaldehyde => D-arabino-Hex-3-ulose 6-phosphate. Reaction R05338. No gene is listed for this step.
(2) D-arabino-Hex-3-ulose 6-phosphate => D-Fructose 6-phosphate. Reaction R05339. No gene is listed for this step.
(3) D-Fructose 6-phosphate => D-Fructose 1,6-bisphosphate. ATP + D-Fructose 6-phosphate <=> ADP + D-Fructose 1,6-bisphosphate (R00756, EC 2.7.1.11). Catalysed by 6-phosphofructokinase 1: BLA33_00595.
(4) D-Fructose 1,6-bisphosphate <=> D-Glyceraldehyde 3-phosphate. D-Fructose 1,6-bisphosphate <=> Glycerone phosphate + D-Glyceraldehyde 3-phosphate (R01068, EC 4.1.2.13). Catalysed by fructose-bisphosphate aldolase, class II: BLA33_02060.

## Further reactions
* Glycine => L-Serine. 5,10-Methylenetetrahydrofolate + Glycine + H2O <=> Tetrahydrofolate + L-Serine (R00945, EC 2.1.2.1). Catalysed by glycine hydroxymethyltransferase: glyA (BLA33_01260).
* 2-Phospho-D-glycerate <=> Phosphoenolpyruvate. 2-Phospho-D-glycerate <=> Phosphoenolpyruvate + H2O (R00658, EC 4.2.1.11). Catalysed by enolase 1/2/3: BLA33_02630.
* Acetate <=> Acetyl phosphate. ATP + Acetate <=> ADP + Acetyl phosphate (R00315, EC 2.7.2.1). Catalysed by acetate kinase: BLA33_01135.
* Acetyl phosphate <=> Acetyl-CoA. Acetyl-CoA + Orthophosphate <=> CoA + Acetyl phosphate (R00230, EC 2.3.1.8). Catalysed by phosphate acetyltransferase: BLA33_01320.
* L-Serine => 5,10-Methylenetetrahydromethanopterin. L-Serine + 5,6,7,8-Tetrahydromethanopterin <=> 5,10-Methylenetetrahydromethanopterin + Glycine + H2O (R09099, EC 2.1.2.1). Catalysed by glycine hydroxymethyltransferase: glyA.
* 2-Phospho-D-glycerate <=> 3-Phospho-D-glycerate (R01518, EC 5.4.2.11). Catalysed by 2,3-bisphosphoglycerate-dependent phosphoglycerate mutase: gpmA (BLA33_00945).
